Pentose and glucuronate interconversion in Sphingomonas xinjiangensis

Class: Carbohydrate metabolism. Proteins placed by automatic annotation (unreviewed entries).

Member: glucuronate isomerase (EC 5.3.1.12). Genes: FHT02_000691 (A0A840YBR8)
  D-glucuronate = D-fructuronate [RHEA:13049]
Member: mannonate dehydratase (EC 4.2.1.8). Genes: FHT02_001935 (A0A840YCX8), uxuA (FHT02_003847, A0A840YSD8)
  D-mannonate = 2-dehydro-3-deoxy-D-gluconate + H2O [RHEA:20097]
